# Starch and sucrose metabolism - Solidesulfovibrio sp. DCME
KEGG pathway soli00500
Organism: Solidesulfovibrio sp. DCME (Prokaryotes > Bacteria > Thermodesulfobacteriota > Solidesulfovibrio)
Genes are placed on KEGG's reference pathway by orthology. The organism may not use every step.
Only part of this genome's gene assignments is listed here.
Class: Metabolism > Carbohydrate metabolism

Trehalose biosynthesis, D-glucose-1P => trehalose (module M00565, partly present)
1. D-Glucose 1-phosphate => ADP-glucose. Reaction R00948.
2. ADP-glucose => Amylose. ADP-glucose + Amylose <=> ADP + Amylose (R02421, EC 2.4.1.21). Catalysed by starch synthase: glgA (ACP59X_09710).
3. Amylose => Starch. Reaction R02110.
4. Starch => Maltodextrin. Reaction R11261.
5. Maltodextrin <=> 1-alpha-D-[(1->4)-alpha-D-Glucosyl](n-1)-alpha-D-glucopyranoside (R01824, EC 5.4.99.15). Catalysed by (1->4)-alpha-D-glucan 1-alpha-D-glucosylmutase: treY (ACP59X_08630).
6. 1-alpha-D-[(1->4)-alpha-D-Glucosyl](n-1)-alpha-D-glucopyranoside => alpha,alpha-Trehalose. 1-alpha-D-[(1->4)-alpha-D-Glucosyl](n-1)-alpha-D-glucopyranoside + H2O <=> alpha,alpha-Trehalose + Maltodextrin (R11256, EC 3.2.1.141). Catalysed by maltooligosyltrehalose trehalohydrolase: treZ (ACP59X_08620).

Glycogen degradation, glycogen => glucose-6P (module M00855, partly present)
1. Starch => D-Glucose 1-phosphate. Starch + Orthophosphate <=> Amylose + D-Glucose 1-phosphate (R02111, EC 2.4.1.1). Catalysed by glycogen phosphorylase: glgP (ACP59X_23510); 4-alpha-glucanotransferase: malQ (ACP59X_01880).
2. D-Glucose 1-phosphate <=> D-Glucose 6-phosphate (R08639, EC 5.4.2.2). Catalysed by phosphoglucomutase: pgm (ACP59X_11505).

Further reactions
- D-Glucose 1-phosphate => UDP-glucose. UTP + D-Glucose 1-phosphate <=> Diphosphate + UDP-glucose (R00289, EC 2.7.7.9). Catalysed by UTP--glucose-1-phosphate uridylyltransferase: galU (ACP59X_09195).
- D-Glucose 6-phosphate <=> D-Fructose 6-phosphate (R00771, EC 5.3.1.9). Catalysed by glucose-6-phosphate isomerase: pgi (ACP59X_14225).
- Starch <=> Dextrin + Maltose (R02112, EC 3.2.1.1). Catalysed by maltose alpha-D-glucosyltransferase / alpha-amylase: treS (ACP59X_17445).
- Maltose <=> alpha,alpha-Trehalose (R01557, EC 5.4.99.16). Catalysed by maltose alpha-D-glucosyltransferase / alpha-amylase: treS.
- Maltose => D-Glucose + Amylose. Amylose + n D-Glucose <=> n Maltose (R05196, EC 2.4.1.25). Catalysed by 4-alpha-glucanotransferase: malQ.
- Maltodextrin => Maltose. Maltodextrin + H2O <=> Maltose (R11262, EC 3.2.1.1). Catalysed by maltose alpha-D-glucosyltransferase / alpha-amylase: treS.
